# Butanoate metabolism - Borrelia afzelii (FLI)
KEGG pathway baf00650
Organism: Borrelia afzelii (FLI) (Prokaryotes > Bacteria > Spirochaetota > Borreliella)
Genes are placed on KEGG's reference pathway by orthology. The organism may not use every step.
Class: Metabolism > Carbohydrate metabolism

Reactions:
* Acetyl-CoA <=> Acetoacetyl-CoA. 2 Acetyl-CoA <=> CoA + Acetoacetyl-CoA (R00238, EC 2.3.1.9). Catalysed by acetyl-CoA C-acetyltransferase: fadA (BAPKO_0110).
* Acetoacetyl-CoA + Acetyl-CoA => (S)-3-Hydroxy-3-methylglutaryl-CoA. (S)-3-Hydroxy-3-methylglutaryl-CoA + CoA <=> Acetyl-CoA + H2O + Acetoacetyl-CoA (R01978, EC 2.3.3.10). Catalysed by hydroxymethylglutaryl-CoA synthase: BAPKO_0727.
